Glycerol degradation via glycerol kinase pathway in Chitinophaga tropicalis

Class: Polyol metabolism. Proteins placed by automatic annotation (unreviewed entries).

Sub-pathway: sn-glycerol 3-phosphate from glycerol
Step 1 of 1: glycerol kinase (EC 2.7.1.30). Genes: glpK (GO493_02510, A0A7K1TYE1), glpK (GO493_06715, A0A7K1U0Q2)
  glycerol + ATP = sn-glycerol 3-phosphate + ADP + H(+) [RHEA:21644]
